Organism: Rhizobium grahamii CCGE 502. Proteins placed by automatic annotation (unreviewed entries).

Member: glycine hydroxymethyltransferase (EC 2.1.2.1); D-alanine 2-hydroxymethyltransferase (EC 2.1.2.7). Genes: glyA (RGCCGE502_07169, S3HKP5)
  (6R)-5,10-methylene-5,6,7,8-tetrahydrofolate + glycine + H2O = (6S)-5,6,7,8-tetrahydrofolate + L-serine [RHEA:15481]
  (6R)-5,10-methylene-5,6,7,8-tetrahydrofolate + D-alanine + H2O = 2-methylserine + (6S)-5,6,7,8-tetrahydrofolate [RHEA:10064]
Member: methylenetetrahydrofolate reductase (NADH) (EC 1.5.1.54); methylenetetrahydrofolate reductase [NAD(P)H] (EC 1.5.1.20). Genes: RGCCGE502_12604 (S3IFE9)
  (6S)-5-methyl-5,6,7,8-tetrahydrofolate + NAD(+) = (6R)-5,10-methylene-5,6,7,8-tetrahydrofolate + NADH + H(+) [RHEA:19821]
Member: formate--tetrahydrofolate ligase (EC 6.3.4.3). Genes: fhs (RGCCGE502_13704, S3HGC8)
  (6S)-5,6,7,8-tetrahydrofolate + formate + ATP = (6R)-10-formyltetrahydrofolate + ADP + phosphate [RHEA:20221]
Member: methylenetetrahydrofolate dehydrogenase (NADP(+)) (EC 1.5.1.5); methenyltetrahydrofolate cyclohydrolase (EC 3.5.4.9). Genes: folD (RGCCGE502_03557, S3HLL8)
  (6R)-5,10-methylene-5,6,7,8-tetrahydrofolate + NADP(+) = (6R)-5,10-methenyltetrahydrofolate + NADPH [RHEA:22812]
  (6R)-5,10-methenyltetrahydrofolate + H2O = (6R)-10-formyltetrahydrofolate + H(+) [RHEA:23700]

Pathway: tetrahydrofolate interconversion (one-carbon metabolism) in Rhizobium grahamii CCGE 502.
